Organism: Saccharomonospora azurea NA-128. Proteins placed by automatic annotation (unreviewed entries).

Member: purine-nucleoside phosphorylase (EC 2.4.2.1). Genes: SacazDRAFT_03380 (H8G5U2)
  a purine 2'-deoxy-D-ribonucleoside + phosphate = a purine nucleobase + 2-deoxy-alpha-D-ribose 1-phosphate [RHEA:36431]

Pathway: purine nucleoside salvage (purine metabolism) in Saccharomonospora azurea NA-128.
